A KEGG organism pathway
Organism: Levilactobacillus namurensis (Prokaryotes > Bacteria > Bacilli > Levilactobacillus)
Genes are placed on KEGG's reference pathway by orthology. The organism may not use every step.

## Reactions
- 2-Methoxy-6-all-trans-polyprenyl-1,4-benzoquinol => 5-Methoxy-2-methyl-3-(all-trans-polyprenyl)benzene-1,4-diol. S-Adenosyl-L-methionine + 2-Methoxy-6-all-trans-polyprenyl-1,4-benzoquinol <=> S-Adenosyl-L-homocysteine + 5-Methoxy-2-methyl-3-(all-trans-polyprenyl)benzene-1,4-diol (R09737, EC 2.1.1.201). Catalysed by demethylmenaquinone methyltransferase / 2-methoxy-6-polyprenyl-1,4-benzoquinol methylase: RIN67_03300.
- 1,4-Dihydroxy-2-naphthoate + all-trans-Polyprenyl diphosphate => Demethylmenaquinol. all-trans-Polyprenyl diphosphate + 1,4-Dihydroxy-2-naphthoate <=> Demethylmenaquinol + Diphosphate + CO2 (R10757, EC 2.5.1.74). Catalysed by 1,4-dihydroxy-2-naphthoate polyprenyltransferase: RIN67_09080.
- Demethylmenaquinol => Menaquinol. Demethylmenaquinol + S-Adenosyl-L-methionine <=> Menaquinol + S-Adenosyl-L-homocysteine (R09736, EC 2.1.1.163). Catalysed by demethylmenaquinone methyltransferase / 2-methoxy-6-polyprenyl-1,4-benzoquinol methylase: RIN67_03300.
- 2-Polyprenyl-6-methoxy-1,4-benzoquinone + S-Adenosyl-L-methionine <=> 2-Polyprenyl-3-methyl-6-methoxy-1,4-benzoquinone + S-Adenosyl-L-homocysteine (R08774). Catalysed by demethylmenaquinone methyltransferase / 2-methoxy-6-polyprenyl-1,4-benzoquinol methylase: RIN67_03300.

This pathway is Ubiquinone and other terpenoid-quinone biosynthesis - Levilactobacillus namurensis.
KEGG pathway lna00130
Class: Metabolism > Metabolism of cofactors and vitamins

Ubiquinone (UQ), also called coenzyme Q, and plastoquinone (PQ) are electron carriers in oxidative phosphorylation and photosynthesis, respectively. The quinoid nucleus of ubiquinone is derived from the shikimate pathway; 4-hydroxybenzoate is directly formed from chorismate in bacteria, while it can be formed from either chorismate or tyrosine in yeast. The following biosynthesis of terpenoid moiety involves reactions of prenylation, decarboxylation, and three hydroxylations alternating with three methylations. The order of these reactions are somewhat different between bacteria and yeast. Phylloquinone (vitamin K1), menaquinone (vitamin K2), and tocopherol (vitamin E) are fat-soluble vitamins. Phylloquinone is a compound present in all photosynthetic plants serving as a cofactor for photosystem I-mediated electron transport. Menaquinone is an obligatory component of the electron-transfer pathway in bacteria.
